MapMan bin: Protein biosynthesis > translation initiation > Pre-Initiation Complex (PIC) module > eIF2 Met-tRNA binding factor activity > eIF2 Met-tRNA binding factor complex > component eIF2-gamma
Species: Lolium perenne
Database: MapMan bin assignment (PLAZA 5.0)
Identifier: 17.4.1.2.1.3
Parent bin: Protein biosynthesis > translation initiation > Pre-Initiation Complex (PIC) module > eIF2 Met-tRNA binding factor activity > eIF2 Met-tRNA binding factor complex

Genes assigned to this bin (1):
- V3.Lp_chr1_0G17560
